Galactose metabolism in Cuneatibacter caecimuris DSM 29486
Subsystem of AGORA2 Cuneatibacter caecimuris DSM 29486, a genome-scale metabolic model of Cuneatibacter caecimuris DSM 29486, version 2.01. It holds 7 reactions and 17 genes.

1. Galactitol-1-phosphate dehydrogenase (GLTPD), EC 1.1.1.251
   Galactitol 1-phosphate + Nicotinamide adenine dinucleotide ⇌ proton + Nicotinamide adenine dinucleotide - reduced + D-Tagatose 6-phosphate  (cytosol)
   Genes: Cuneatibacter_caecimuris_DSM_29486__.RAST.CDS.1632

2. b-galactosidase (LACZ), EC 3.2.1.23
   Water + Lactose → D-Galactose + D-glucose  (cytosol)
   Genes: Cuneatibacter_caecimuris_DSM_29486__.RAST.CDS.2413 or Cuneatibacter_caecimuris_DSM_29486__.RAST.CDS.2401 or Cuneatibacter_caecimuris_DSM_29486__.RAST.CDS.2502 or Cuneatibacter_caecimuris_DSM_29486__.RAST.CDS.1492 or Cuneatibacter_caecimuris_DSM_29486__.RAST.CDS.2690 or Cuneatibacter_caecimuris_DSM_29486__.RAST.CDS.1985 or Cuneatibacter_caecimuris_DSM_29486__.RAST.CDS.3229 or Cuneatibacter_caecimuris_DSM_29486__.RAST.CDS.929 or Cuneatibacter_caecimuris_DSM_29486__.RAST.CDS.668 or Cuneatibacter_caecimuris_DSM_29486__.RAST.CDS.1986 or Cuneatibacter_caecimuris_DSM_29486__.RAST.CDS.1865 or Cuneatibacter_caecimuris_DSM_29486__.RAST.CDS.943

3. Galactokinase (GALK), EC 2.7.1.6
   ATP + D-Galactose → ADP + D-galactopyranose 1-phosphate + proton  (cytosol)
   Genes: Cuneatibacter_caecimuris_DSM_29486__.RAST.CDS.189

4. Galactose-1-Phosphate Uridylyltransferase (GALT), EC 2.7.7.10, 2.7.7.64
   D-galactopyranose 1-phosphate + proton + UTP ⇌ Diphosphate + UDP-D-galactose(2-)  (cytosol)
   Genes: Cuneatibacter_caecimuris_DSM_29486__.RAST.CDS.188

5. UDPglucose 4-Epimerase (UDPG4E), EC 5.1.3.2
   UDPglucose ⇌ UDP-D-galactose(2-)  (cytosol)
   Genes: Cuneatibacter_caecimuris_DSM_29486__.RAST.CDS.1029

6. UDPglucose-Hexose-1-Phosphate Uridylyltransferase (UGLT), EC 2.7.7.12
   D-galactopyranose 1-phosphate + UDPglucose ⇌ D-Glucose 1-phosphate + UDP-D-galactose(2-)  (cytosol)

7. Tagatose-bisphosphate aldolase (TGBPA), EC 4.1.2.40
   D-Tagatose 1,6-biphosphate ⇌ Dihydroxyacetone phosphate + Glyceraldehyde 3-phosphate  (cytosol)
   Genes: Cuneatibacter_caecimuris_DSM_29486__.RAST.CDS.1634

Genes: Cuneatibacter_caecimuris_DSM_29486__.RAST.CDS.189, Cuneatibacter_caecimuris_DSM_29486__.RAST.CDS.188, Cuneatibacter_caecimuris_DSM_29486__.RAST.CDS.1632, Cuneatibacter_caecimuris_DSM_29486__.RAST.CDS.2413, Cuneatibacter_caecimuris_DSM_29486__.RAST.CDS.2401, Cuneatibacter_caecimuris_DSM_29486__.RAST.CDS.2502, Cuneatibacter_caecimuris_DSM_29486__.RAST.CDS.1492, Cuneatibacter_caecimuris_DSM_29486__.RAST.CDS.2690, Cuneatibacter_caecimuris_DSM_29486__.RAST.CDS.1985, Cuneatibacter_caecimuris_DSM_29486__.RAST.CDS.3229, Cuneatibacter_caecimuris_DSM_29486__.RAST.CDS.929, Cuneatibacter_caecimuris_DSM_29486__.RAST.CDS.668, Cuneatibacter_caecimuris_DSM_29486__.RAST.CDS.1986, Cuneatibacter_caecimuris_DSM_29486__.RAST.CDS.1865, Cuneatibacter_caecimuris_DSM_29486__.RAST.CDS.943, Cuneatibacter_caecimuris_DSM_29486__.RAST.CDS.1634, Cuneatibacter_caecimuris_DSM_29486__.RAST.CDS.1029